A KEGG organism pathway
Organism: Podospora anserina (Eukaryotes > Fungi > Ascomycetes > Sordariomycetes)
Genes are placed on KEGG's reference pathway by orthology. The organism may not use every step.

Reaction sequence 1 (genes listed for only part of it):
1. L-Tyrosine <=> 3-(4-Hydroxyphenyl)pyruvate. L-Tyrosine + 2-Oxoglutarate <=> 3-(4-Hydroxyphenyl)pyruvate + L-Glutamate (R00734, EC 2.6.1.1, 2.6.1.5, 2.6.1.57, 2.6.1.9). Catalysed by histidinol-phosphate aminotransferase: PODANSg3610; aromatic amino acid aminotransferase I / 2-aminoadipate transaminase: PODANSg5646; aspartate aminotransferase, cytoplasmic: PODANSg463; aspartate aminotransferase, mitochondrial: PODANSg513.
2. 3-(4-Hydroxyphenyl)pyruvate => Homogentisate. 3-(4-Hydroxyphenyl)pyruvate + Oxygen <=> Homogentisate + CO2 (R02521, EC 1.13.11.27). Catalysed by 4-hydroxyphenylpyruvate dioxygenase: PODANSg6688.
3. Homogentisate => 4-Maleylacetoacetate. Homogentisate + Oxygen <=> 4-Maleylacetoacetate (R02519, EC 1.13.11.5). Catalysed by homogentisate 1,2-dioxygenase: PODANSg100, PODANSg2853.
4. 4-Maleylacetoacetate => 4-Fumarylacetoacetate. Reaction R03181. No gene is listed for this step.
5. 4-Fumarylacetoacetate => Acetoacetate + Fumarate. Acetoacetate + Fumarate <=> 4-Fumarylacetoacetate + H2O (R01364, EC 3.7.1.2). Catalysed by fumarylacetoacetase: PODANSg2765.

Further reactions:
- L-Tyrosine => 3,4-Dihydroxy-L-phenylalanine. L-Tyrosine + Oxygen <=> 3,4-Dihydroxy-L-phenylalanine + H2O (R00731, EC 1.14.18.1). Catalysed by tyrosinase: PODANSg6905, PODANSg315, PODANSg1860, PODANSg2296, PODANSg2513, PODANSg2196, PODANSg4293, PODANSg2609, PODANSg4057, PODANSg09832, PODANSg3516, PODANSg7297, PODANS72p219, PODANSg10078, PODANSg3112.
- 3,4-Dihydroxyphenylacetate => Homovanillate. S-Adenosyl-L-methionine + 3,4-Dihydroxyphenylacetate <=> S-Adenosyl-L-homocysteine + Homovanillate (R03304, EC 2.1.1.6). Catalysed by catechol O-methyltransferase: PODANSg7751.
- 5,6-Dihydroxyindole => Indole-5,6-quinone. 2 5,6-Dihydroxyindole + Oxygen <=> 2 Indole-5,6-quinone + 2 H2O (R04884, EC 1.14.18.1). Catalysed by tyrosinase: PODANSg6905, PODANSg315, PODANSg1860, PODANSg2296, PODANSg2513, PODANSg2196, PODANSg4293, PODANSg2609, PODANSg4057, PODANSg09832, PODANSg3516, PODANSg7297, PODANS72p219, PODANSg10078, PODANSg3112.
- Tyramine => 4-Hydroxyphenylacetaldehyde. Tyramine + H2O + Oxygen <=> 4-Hydroxyphenylacetaldehyde + Ammonia + Hydrogen peroxide (R02382, EC 1.4.3.21, 1.4.3.4). Catalysed by monoamine oxidase: PODANSg2788; primary-amine oxidase: PODANSg1815, PODANSg2361, PODANSg2762, PODANSg1629.
- 2,5-Dihydroxybenzoate => Maleylpyruvate. 2,5-Dihydroxybenzoate + Oxygen <=> Maleylpyruvate (R02656, EC 1.13.11.4). Catalysed by gentisate 1,2-dioxygenase: PODANSg3523.
- 3-Fumarylpyruvate => Pyruvate + Fumarate. 3-Fumarylpyruvate + H2O <=> Fumarate + Pyruvate (R01085, EC 3.7.1.5). Catalysed by acylpyruvate hydrolase: PODANSg09675.
- L-Tyrosine => Dopaquinone. 3,4-Dihydroxy-L-phenylalanine + L-Tyrosine + Oxygen <=> Dopaquinone + 3,4-Dihydroxy-L-phenylalanine + H2O (R02078, EC 1.14.18.1). Catalysed by tyrosinase: PODANSg6905, PODANSg315, PODANSg1860, PODANSg2296, PODANSg2513, PODANSg2196, PODANSg4293, PODANSg2609, PODANSg4057, PODANSg09832, PODANSg3516, PODANSg7297, PODANS72p219, PODANSg10078, PODANSg3112.
- 2,4-Dihydroxyhept-2-enedioate => Succinate semialdehyde. Succinate semialdehyde + Pyruvate <=> 2,4-Dihydroxyhept-2-enedioate (R01647, EC 4.1.2.52). Catalysed by 4-hydroxy-2-oxoheptanedioate aldolase: PODANSg5897.
- Succinate semialdehyde => Succinate. Succinate semialdehyde + NAD+ + H2O <=> Succinate + NADH + H+ (R00713, EC 1.2.1.16). Catalysed by succinate-semialdehyde dehydrogenase / glutarate-semialdehyde dehydrogenase: PODANSg09438.
- Succinate semialdehyde => Succinate. Succinate semialdehyde + NADP+ + H2O <=> Succinate + NADPH + H+ (R00714, EC 1.2.1.16, 1.2.1.79). Catalysed by succinate-semialdehyde dehydrogenase / glutarate-semialdehyde dehydrogenase: PODANSg09438.
- Dopamine => 3,4-Dihydroxyphenylacetaldehyde. Dopamine + H2O + Oxygen <=> 3,4-Dihydroxyphenylacetaldehyde + Ammonia + Hydrogen peroxide (R04300, EC 1.4.3.21, 1.4.3.4). Catalysed by monoamine oxidase: PODANSg2788; primary-amine oxidase: PODANSg1815, PODANSg2361, PODANSg2762, PODANSg1629.
- Dopamine => 3-Methoxytyramine. S-Adenosyl-L-methionine + Dopamine <=> S-Adenosyl-L-homocysteine + 3-Methoxytyramine (R04301, EC 2.1.1.6). Catalysed by catechol O-methyltransferase: PODANSg7751.
- 3-Methoxytyramine => 3-Methoxy-4-hydroxyphenylacetaldehyde. 3-Methoxytyramine + H2O + Oxygen <=> 3-Methoxy-4-hydroxyphenylacetaldehyde + Hydrogen peroxide + Ammonia (R04890, EC 1.4.3.4). Catalysed by monoamine oxidase: PODANSg2788.
- L-Noradrenaline => 3,4-Dihydroxymandelaldehyde. L-Noradrenaline + H2O + Oxygen <=> 3,4-Dihydroxymandelaldehyde + Ammonia + Hydrogen peroxide (R02532, EC 1.4.3.4). Catalysed by monoamine oxidase: PODANSg2788.
- 3,4-Dihydroxymandelate <=> 3-Methoxy-4-hydroxymandelate. S-Adenosyl-L-methionine + 3,4-Dihydroxymandelate <=> S-Adenosyl-L-homocysteine + 3-Methoxy-4-hydroxymandelate (R04887, EC 2.1.1.6). Catalysed by catechol O-methyltransferase: PODANSg7751.
- L-Noradrenaline => L-Normetanephrine. S-Adenosyl-L-methionine + L-Noradrenaline <=> S-Adenosyl-L-homocysteine + L-Normetanephrine (R02534, EC 2.1.1.6). Catalysed by catechol O-methyltransferase: PODANSg7751.
- L-Normetanephrine => 3-Methoxy-4-hydroxyphenylglycolaldehyde. L-Normetanephrine + H2O + Oxygen <=> 3-Methoxy-4-hydroxyphenylglycolaldehyde + Ammonia + Hydrogen peroxide (R04893, EC 1.4.3.4). Catalysed by monoamine oxidase: PODANSg2788.
- L-Adrenaline => 3,4-Dihydroxymandelaldehyde. L-Adrenaline + H2O + Oxygen <=> 3,4-Dihydroxymandelaldehyde + Methylamine + Hydrogen peroxide (R02919, EC 1.4.3.4). Catalysed by monoamine oxidase: PODANSg2788.
- L-Adrenaline => L-Metanephrine. S-Adenosyl-L-methionine + L-Adrenaline <=> S-Adenosyl-L-homocysteine + L-Metanephrine (R02920, EC 2.1.1.6). Catalysed by catechol O-methyltransferase: PODANSg7751.
- L-Metanephrine => 3-Methoxy-4-hydroxyphenylglycolaldehyde. L-Metanephrine + H2O + Oxygen <=> 3-Methoxy-4-hydroxyphenylglycolaldehyde + Hydrogen peroxide + Methylamine (R04894, EC 1.4.3.4). Catalysed by monoamine oxidase: PODANSg2788.
- 3,4-Dihydroxyphenylethyleneglycol <=> 3,4-Dihydroxymandelaldehyde. 3,4-Dihydroxyphenylethyleneglycol + NAD+ <=> 3,4-Dihydroxymandelaldehyde + NADH + H+ (R04880, EC 1.1.1.1). Catalysed by S-(hydroxymethyl)glutathione dehydrogenase / alcohol dehydrogenase: PODANSg8007; alcohol dehydrogenase, propanol-preferring: PODANSg3584, PODANSg6586.
- 3,4-Dihydroxyphenylethyleneglycol => 3-Methoxy-4-hydroxyphenylethyleneglycol. S-Adenosyl-L-methionine + 3,4-Dihydroxyphenylethyleneglycol <=> S-Adenosyl-L-homocysteine + 3-Methoxy-4-hydroxyphenylethyleneglycol (R04881, EC 2.1.1.6). Catalysed by catechol O-methyltransferase: PODANSg7751.

The pathway described above: Tyrosine metabolism - Podospora anserina
KEGG pathway pan00350
Class: Metabolism > Amino acid metabolism
